Phenylalanine, tyrosine and tryptophan biosynthesis in unclassified Clostridium (metagenomic species pangenome msp_1353)
Subsystem of Gut microbiome atlas model msp_1353, a genome-scale metabolic model of unclassified Clostridium (metagenomic species pangenome msp_1353). It holds 16 reactions.
The model file names no subsystems; reactions are grouped by the subsystem or pathway that their identifiers have in BiGG, VMH, KEGG or MetaCyc, so a group may be only a fragment of its pathway.

1. L-Serine hydro-lyase (adding indoleglycerol-phosphate), EC 4.2.1.20
   L-Serine + indol -> H2O + L-Tryptophan  (cytosol)

2. L-Arogenate hydro-lyase (decarboxylating), EC 4.2.1.51, 4.2.1.91
   H+ + Pretyrosine -> H2O + CO2 + L-Phenylalanine  (cytosol)

3. Phosphoenolpyruvate:D-erythrose-4-phosphate, EC 2.5.1.54, 4.1.2.15
   H2O + Phosphoenolpyruvate + D-Erythrose4-phosphate -> Phosphate + H+ + DAHP  (cytosol)

4. 2-Dehydro-3-deoxy-D-arabino-heptonate 7-phosphate phosphate-lyase, EC 4.2.3.4, 4.6.1.3
   DAHP -> Phosphate + H+ + 5-Dehydroquinate  (cytosol)

5. 3-Dehydroquinate hydro-lyase, EC 4.2.1.10
   5-Dehydroquinate -> H2O + 3-Dehydroshikimate  (cytosol)

6. Shikimate:NADP+ 5-oxidoreductase, EC 1.1.1.25, 1.1.1.282
   NADP + Shikimate <-> NADPH + H+ + 3-Dehydroshikimate  (cytosol)

7. (1S,2R)-1-C-(indol-3-yl)glycerol 3-phosphate, EC 4.1.2.8, 4.2.1.20
   Glyceraldehyde3-phosphate + indol -> Indoleglycerol phosphate  (cytosol)

8. ATP:shikimate 3-phosphotransferase, EC 2.7.1.71
   ATP + Shikimate -> ADP + 3-phosphoshikimate  (cytosol)

9. Phosphoenolpyruvate:3-phosphoshikimate, EC 2.5.1.19
   Phosphoenolpyruvate + 3-phosphoshikimate <-> Phosphate + H+ + 5-O--1-Carboxyvinyl-3-phosphoshikimate  (cytosol)

10. 5-O-(1-Carboxyvinyl)-3-phosphoshikimate phosphate-lyase, EC 4.2.3.5
   5-O--1-Carboxyvinyl-3-phosphoshikimate -> Phosphate + H+ + Chorismate  (cytosol)

11. Chorismate pyruvate-lyase (amino-accepting), EC 4.1.3.27
   NH3 + Chorismate -> H2O + Pyruvate + H+ + Anthranilate  (cytosol)

12. N-(5-Phospho-D-ribosyl)anthranilate:pyrophosphate, EC 2.4.2.18
   Anthranilate + PRPP -> PPi + N-5-phosphoribosyl-anthranilate  (cytosol)

13. Chorismate pyruvate-lyase (amino-accepting), EC 4.1.3.27
   L-Glutamine + Chorismate -> Pyruvate + L-Glutamate + H+ + Anthranilate  (cytosol)

14. Chorismate pyruvatemutase, EC 5.4.99.5
   Chorismate -> Prephenate  (cytosol)

15. Prephenate hydro-lyase (decarboxylating), EC 4.2.1.51, 4.2.1.91
   H+ + Prephenate -> H2O + CO2 + Phenylpyruvate  (cytosol)

16. 1-(2-Carboxyphenylamino)-1-deoxy-D-ribulose-5-phosphate, EC 4.1.1.48
   H+ + 1-(2-carboxyphenylamino)-1-deoxyribulose 5-phosphate -> H2O + CO2 + Indoleglycerol phosphate  (cytosol)